Protein modification > phosphorylation > protein serine/threonine phosphatase superfamily > PPM/PP2C Mn/Mg-dependent phosphatase families
Oryza sativa Kitaake, MapMan bin assignment (PLAZA 5.0)

Identifier: 18.4.25.2
Parent bin: Protein modification > phosphorylation > protein serine/threonine phosphatase superfamily
Child terms with annotated genes: Protein modification > phosphorylation > protein serine/threonine phosphatase superfamily > PPM/PP2C Mn/Mg-dependent phosphatase families > clade A phosphatase (9); Protein modification > phosphorylation > protein serine/threonine phosphatase superfamily > PPM/PP2C Mn/Mg-dependent phosphatase families > clade J phosphatase (1); Protein modification > phosphorylation > protein serine/threonine phosphatase superfamily > PPM/PP2C Mn/Mg-dependent phosphatase families > clade B phosphatase (3); Protein modification > phosphorylation > protein serine/threonine phosphatase superfamily > PPM/PP2C Mn/Mg-dependent phosphatase families > clade C phosphatase (6); Protein modification > phosphorylation > protein serine/threonine phosphatase superfamily > PPM/PP2C Mn/Mg-dependent phosphatase families > clade D phosphatase (12); Protein modification > phosphorylation > protein serine/threonine phosphatase superfamily > PPM/PP2C Mn/Mg-dependent phosphatase families > clade E phosphatase (9); Protein modification > phosphorylation > protein serine/threonine phosphatase superfamily > PPM/PP2C Mn/Mg-dependent phosphatase families > clade F phosphatase (11); Protein modification > phosphorylation > protein serine/threonine phosphatase superfamily > PPM/PP2C Mn/Mg-dependent phosphatase families > clade G phosphatase (DBP) (6); Protein modification > phosphorylation > protein serine/threonine phosphatase superfamily > PPM/PP2C Mn/Mg-dependent phosphatase families > clade H phosphatase (7); Protein modification > phosphorylation > protein serine/threonine phosphatase superfamily > PPM/PP2C Mn/Mg-dependent phosphatase families > clade I phosphatase (3)

Protein modification > phosphorylation > protein serine/threonine phosphatase superfamily > PPM/PP2C Mn/Mg-dependent phosphatase families > clade A phosphatase (9):
OsKitaake04g026000, OsKitaake05g185300, OsKitaake09g055100, OsKitaake01g397800, OsKitaake05g285500, OsKitaake05g270900, OsKitaake01g220800, OsKitaake01g266500, OsKitaake03g124300

Protein modification > phosphorylation > protein serine/threonine phosphatase superfamily > PPM/PP2C Mn/Mg-dependent phosphatase families > clade J phosphatase (1):
OsKitaake11g179100

Protein modification > phosphorylation > protein serine/threonine phosphatase superfamily > PPM/PP2C Mn/Mg-dependent phosphatase families > clade B phosphatase (3):
OsKitaake02g040000 OsKitaake03g140400 OsKitaake11g087200

Protein modification > phosphorylation > protein serine/threonine phosphatase superfamily > PPM/PP2C Mn/Mg-dependent phosphatase families > clade C phosphatase (6):
- OsKitaake02g293300
- OsKitaake03g128000
- OsKitaake03g193300
- OsKitaake03g394300
- OsKitaake04g115600
- OsKitaake05g009600

Protein modification > phosphorylation > protein serine/threonine phosphatase superfamily > PPM/PP2C Mn/Mg-dependent phosphatase families > clade D phosphatase (12):
OsKitaake01g493600, OsKitaake02g290200, OsKitaake03g030600, OsKitaake03g082400, OsKitaake03g347700, OsKitaake03g402700, OsKitaake04g238500, OsKitaake06g284300, OsKitaake07g010500, OsKitaake10g178901, OsKitaake11g182800, OsKitaake12g189700

Protein modification > phosphorylation > protein serine/threonine phosphatase superfamily > PPM/PP2C Mn/Mg-dependent phosphatase families > clade E phosphatase (9):
OsKitaake11g003000, OsKitaake05g131300, OsKitaake04g077400, OsKitaake07g193500, OsKitaake08g201600, OsKitaake02g166700, OsKitaake11g114300, OsKitaake12g006500, OsKitaake02g094600

Protein modification > phosphorylation > protein serine/threonine phosphatase superfamily > PPM/PP2C Mn/Mg-dependent phosphatase families > clade F phosphatase (11):
OsKitaake06g173000 OsKitaake05g281100 OsKitaake02g040000 OsKitaake01g244300 OsKitaake04g149900 OsKitaake02g111400 OsKitaake06g173100 OsKitaake07g155400 OsKitaake04g255900 OsKitaake04g294100 OsKitaake06g267500

Protein modification > phosphorylation > protein serine/threonine phosphatase superfamily > PPM/PP2C Mn/Mg-dependent phosphatase families > clade G phosphatase (DBP) (6):
OsKitaake01g134900 OsKitaake02g369600 OsKitaake05g025100 OsKitaake06g055400 OsKitaake06g203600 OsKitaake10g177000

Protein modification > phosphorylation > protein serine/threonine phosphatase superfamily > PPM/PP2C Mn/Mg-dependent phosphatase families > clade H phosphatase (7):
- OsKitaake01g185400
- OsKitaake03g147900
- OsKitaake07g282000
- OsKitaake04g148000
- OsKitaake02g214100
- OsKitaake09g127300
- OsKitaake03g205800

Protein modification > phosphorylation > protein serine/threonine phosphatase superfamily > PPM/PP2C Mn/Mg-dependent phosphatase families > clade I phosphatase (3):
- OsKitaake02g063100
- OsKitaake09g196200
- OsKitaake06g235600
